Phosphatidylethanolamine biosynthesis in Limnohabitans planktonicus II-D5

Class: Phospholipid metabolism. Proteins placed by automatic annotation (unreviewed entries).

Sub-pathway: phosphatidylethanolamine from CDP-diacylglycerol
Step 2 of 2: phosphatidylserine decarboxylase (EC 4.1.1.65). Genes: psd (H663_009535, A0A2T7UE41)
  a 1,2-diacyl-sn-glycero-3-phospho-L-serine + H(+) = a 1,2-diacyl-sn-glycero-3-phosphoethanolamine + CO2 [RHEA:20828]

Not placed at a step:
Other members. Genes: H663_013975 (A0A2T7UBW6)
